Organism: Pseudochelatococcus contaminans. Proteins placed by automatic annotation (unreviewed entries).

Sub-pathway: GMP from XMP (L-Gln route)
Step 1 of 1: GMP synthase (glutamine-hydrolyzing) (EC 6.3.5.2). Genes: guaA (FHS81_002093, A0A7W6EHB4)
  XMP + L-glutamine + ATP + H2O = GMP + L-glutamate + AMP + diphosphate + 2 H(+) [RHEA:11680]

Pathway: GMP biosynthesis (purine metabolism) in Pseudochelatococcus contaminans.
